AMP biosynthesis via de novo pathway in Kribbella amoyensis

Class: Purine metabolism. Proteins placed by automatic annotation (unreviewed entries).

Sub-pathway: AMP from IMP
Step 1 of 2: adenylosuccinate synthase (EC 6.3.4.4). Genes: purA (FB561_1232, A0A561BMT6)
  IMP + L-aspartate + GTP = N(6)-(1,2-dicarboxyethyl)-AMP + GDP + phosphate + 2 H(+) [RHEA:15753]
Step 2 of 2: adenylosuccinate lyase (EC 4.3.2.2). Genes: FB561_1204 (A0A561BMX5)
  (2S)-2-[5-amino-1-(5-phospho-beta-D-ribosyl)imidazole-4-carboxamido]succinate = 5-amino-1-(5-phospho-beta-D-ribosyl)imidazole-4-carboxamide + fumarate [RHEA:23920]
  N(6)-(1,2-dicarboxyethyl)-AMP = fumarate + AMP [RHEA:16853]
